One subsystem of KBase model GCF_001444365.1, a genome-scale metabolic model of Colwellia sp. MT41: 3 reactions and 6 genes.
The model file names no subsystems; reactions are grouped by the subsystem or pathway that their identifiers have in BiGG, VMH, KEGG or MetaCyc, so a group may be only a fragment of its pathway.

- ATP + Glycerol <-> ADP + H+ + Glycerol-3-phosphate in the cytosol. ATP:glycerol 3-phosphotransferase (EC 2.7.1.30), encoded by CMT41_RS15365.
- NAD + Glycerol <-> NADH + H+ + D-Glyceraldehyde in the cytosol. Glycerol:NAD+ oxidoreductase (EC 1.1.1.-, 1.1.1.1, 1.1.1.21), encoded by CMT41_RS12370.
- H2O + NAD + D-Glyceraldehyde -> NADH + 2 H+ + Glycerate in the cytosol. D-Glyceraldehyde:NAD+ oxidoreductase (EC 1.2.1.3), encoded by CMT41_RS16540 and CMT41_RS12375 and CMT41_RS10285 and CMT41_RS11295.

Subsystem: Glycerolipid metabolism